Trans-cinnamate biosynthesis in Colocasia esculenta

Class: Phenylpropanoid metabolism. Proteins placed by automatic annotation (unreviewed entries).

Sub-pathway: trans-cinnamate from L-phenylalanine
Step 1 of 1: phenylalanine ammonia-lyase (EC 4.3.1.24); phenylalanine/tyrosine ammonia-lyase (EC 4.3.1.25). Genes: Taro_017926 (A0A843USK2), Taro_030013 (A0A843VWM3), Taro_039163 (A0A843WUV7), Taro_046662 (A0A843X2Q7)
  L-phenylalanine = (E)-cinnamate + NH4(+) [RHEA:21384]
